Organism: Sinorhizobium fredii NGR234. Proteins placed by automatic annotation (unreviewed entries).

Sub-pathway: acetyl-CoA from acetate
Step 1 of 2: acetate kinase (EC 2.7.2.1). Genes: ackA (NGR_b13640, C3KRV7)
  acetate + ATP = acetyl phosphate + ADP [RHEA:11352]

Pathway: acetyl-CoA biosynthesis (metabolic intermediate biosynthesis) in Sinorhizobium fredii NGR234.
